Organism: Microvenator marinus V1718, genome GCF_007993755.1 (Myxococcota); 7 of 13 orthologous groups of one pathway present.

- PanB, Ketopantoate hydroxymethyltransferase (COG0413; EC 2.1.2.11): FRD01_RS18615 (WP_146962428.1, 265 aa)
- PanE, Ketopantoate reductase (COG1893; EC 1.1.1.169): FRD01_RS06940 (WP_249756080.1, 359 aa)
- GadA, Aspartate 1-decarboxylase (COG0076; EC 4.1.1.11): FRD01_RS05180 (WP_146958267.1, 492 aa), FRD01_RS18210 (WP_146962231.1, 638 aa)
- PanC, Pantothenate synthetase (pantoate--beta-alanine ligase, AMP-forming) (COG0414; EC 6.3.2.1): FRD01_RS18620 (WP_146962429.1, 289 aa)
- CoaBC, Phosphopantothenoylcysteine synthetase (COG0452; EC 4.1.1.36;EC 6.3.2.5): FRD01_RS09810 (WP_146959215.1, 398 aa)
- CoaD, Phosphopantetheine adenylyltransferase (COG0669; EC 2.7.7.3): FRD01_RS11645 (WP_146959810.1, 163 aa)
- CoaE, Dephospho-CoA kinase (COG0237; EC 2.7.1.24): FRD01_RS00395 (WP_249755881.1, 213 aa)
Not found in this genome: PanD (COG0853), aPPS (COG1701), CoaA (COG1072), PanK (COG5146), PoK (COG1829), CAB4 (COG1019)

Pathway or system: Pantothenate/CoA biosynthesis.
